MapMan bin: Multi-process regulation > circadian clock system > time-of-day-dependent expressed repressor (PRR)
Species: Erigeron canadensis
Database: MapMan bin assignment (PLAZA 5.0)
Identifier: 27.1.4
Parent bin: Multi-process regulation > circadian clock system

Genes assigned to this bin (4):
ECA238G0153, ECA233G3044, ECA233G5217, ECA238G4206
